Arginine and proline metabolism in Acinetobacter calcoaceticus RUH2202
Subsystem of AGORA2 Acinetobacter calcoaceticus RUH2202, a genome-scale metabolic model of Acinetobacter calcoaceticus RUH2202, version 2.01. It holds 39 reactions and 68 genes.

- cis-4-Hydroxy-D-proline + O2 → 1-Pyrroline-4-hydroxy-2-carboxylate + Hydrogen peroxide + proton in the cytosol. cis-4-Hydroxy-D-proline:oxygen oxidoreductase (deaminating) (EC 1.4.3.3), encoded by WP_003653217.1.
- 1-Pyrroline-4-hydroxy-2-carboxylate + Water + proton ⇌ 2,5-Dioxopentanoate + Ammonium in the cytosol. 1-Pyrroline-4-hydroxy-2-carboxylate aminohydrolase (decyclizing) (EC 3.5.4.22), encoded by WP_003651639.1 or HMPREF0012_RS13240.
- 5-Deoxyadenosine + Water → 5-deoxyribose + Adenine in the cytosol. 5-deoxyadenosine nuclosidase, no gene assigned.
- N-acetyl-L-glutamate(2-) + ATP → N-acetyl-L-gamma-glutamyl phosphate(3-) + ADP in the cytosol. acetylglutamate kinase (EC 2.7.2.8), encoded by 575585.3.3314_19_1.peg.
- N(2)-acetyl-L-ornithine + 2-Oxoglutarate ⇌ 2-acetamido-5-oxopentanoate + L-glutamate in the cytosol. acetylornithine transaminase (EC 2.6.1.11), encoded by 575585.3.1007_7.peg.
- ATP + L-glutamate → ADP + L-Glutamate 5-phosphate in the cytosol. glutamate 5-kinase (EC 2.7.2.11), encoded by 575585.3.1963.peg.
- L-Glutamate 5-phosphate + proton + Nicotinamide adenine dinucleotide phosphate - reduced ⇌ L-Glutamate 5-semialdehyde + Nicotinamide adenine dinucleotide phosphate + hydrogenphosphate in the cytosol. Glutamate-5-semialdehyde dehydrogenase, reversible (EC 1.2.1.41), encoded by 575585.3.2766.peg.
- 2-Oxocarboxylate + Ornithine ⇌ L-Glutamate 5-semialdehyde + proton + L-2-Amino acid in the cytosol. L-Ornithine:2-oxo-acid aminotransferase, encoded by WP_003651307.1.
- 2-Oxoglutarate + Ornithine ⇌ 3,4-Dihydro-2H-Pyrrole-2-carboxylate + L-glutamate + Water + proton in the cytosol. L-ornithine:2-oxoglutarate aminotransferase, encoded by WP_003651307.1.
- S-Adenosyl-L-methionine + proton → S-Adenosylmethioninamine + Carbon dioxide in the cytosol. Adenosylmethionine Decarboxylase (EC 4.1.1.50), no gene assigned.
- 4-Aminobutanoate + L-arginine ⇌ 4-Guanidinobutanoate + Ornithine in the cytosol. L-Arginine:glycine amidinotransferase, encoded by WP_003652316.1 or HMPREF0012_RS07090.
- Ornithine → Ammonium + L-proline in the cytosol. ornithine cyclodeaminase (EC 4.3.1.12), encoded by 575585.3.68.peg.
- Nicotinamide adenine dinucleotide phosphate + L-proline ⇌ 1-Pyrroline-5-carboxylate + 2 proton + Nicotinamide adenine dinucleotide phosphate - reduced in the cytosol. L-ProlineNADP+ 5-oxidoreductase (EC 1.5.1.2), encoded by HMPREF0012_RS15145 or WP_003652597.1 or WP_003655064.1 or HMPREF0012_RS08055.
- Nicotinamide adenine dinucleotide + L-proline → 1-Pyrroline-5-carboxylate + 2 proton + Nicotinamide adenine dinucleotide - reduced in the cytosol. L-ProlineNAD+ 5-Oxidoreductase (EC 1.5.1.2, 1.5.99.8), encoded by HMPREF0012_RS08055 or WP_003655064.1 or WP_003652597.1 or HMPREF0012_RS15145.
- Flavin adenine dinucleotide oxidized + L-proline → 1-Pyrroline-5-carboxylate + Flavin adenine dinucleotide reduced + proton in the cytosol. Proline Dehydrogenase (EC 1.5.-.-, 1.5.99.8), encoded by HMPREF0012_RS04255.
- 2-Oxoglutarate + Ornithine → L-Glutamate 5-semialdehyde + L-glutamate in the cytosol. ornithine transaminase (EC 2.6.1.13), encoded by WP_003651307.1.
- L-arginine + Water → L-citrulline + Ammonium in the cytosol. Arginine deiminase (EC 3.5.3.6), no gene assigned.
- L-arginine ⇌ D-arginine in the cytosol. Arginine racemase, encoded by HMPREF0012_RS13640 or HMPREF0012_RS15625.
- L-arginine + Succinyl-CoA → Coenzyme A + proton + N2-Succinyl-L-arginine in the cytosol. Arginine succinyltransferase (EC 2.3.1.109), encoded by HMPREF0012_RS08590 or WP_003653733.1 or WP_003652762.1 or HMPREF0012_RS11320.
- 2 Water + 2 proton + N2-Succinyl-L-arginine → Carbon dioxide + 2 Ammonium + N2-Succinyl-L-ornithine in the cytosol. Succinylarginine dihydrolase (EC 2.6.1.69), encoded by HMPREF0012_RS11310 or WP_003653731.1.
- 2-Oxoglutarate + N2-Succinyl-L-ornithine → L-glutamate + N2-Succinyl-L-glutamate 5-semialdehyde in the cytosol. Succinylornithine transaminase (EC 2.6.1.81), encoded by HMPREF0012_RS08595 or HMPREF0012_RS11325.
- Water + Nicotinamide adenine dinucleotide + N2-Succinyl-L-glutamate 5-semialdehyde → 2 proton + Nicotinamide adenine dinucleotide - reduced + N2-Succinyl-L-glutamate in the cytosol. Succinylglutamic semialdehyde dehydrogenase (EC 1.2.1.71), encoded by HMPREF0012_RS11315.
- Water + N2-Succinyl-L-glutamate → L-glutamate + Succinate in the cytosol. Succinylglutamate desuccinylase (EC 3.5.1.96), encoded by (HMPREF0012_RS11305 or WP_003653730.1) or (HMPREF0012_RS11305 or WP_003653730.1).
- ATP + Carbon dioxide + Ammonium ⇌ ADP + Carbamoyl phosphate + 2 proton in the cytosol. Carbamate kinase (EC 2.7.2.2), no gene assigned.
- N(2)-acetyl-L-ornithine + Carbamoyl phosphate → N-Acetyl-L-citrulline + hydrogenphosphate in the cytosol. N-acetylornithine carbamoyltransferase (EC 2.1.3.9), encoded by HMPREF0012_RS04215 or WP_003651401.1.
- creatinine + Water + proton ⇌ N-Methylhydantoin + Ammonium in the cytosol. Creatinine iminohydrolase, encoded by HMPREF0012_RS12700 or WP_003653698.1 or HMPREF0012_RS11170.
- 1,5-Diaminopentane + Water + O2 → 5-Aminopentanal + Hydrogen peroxide + Ammonium in the cytosol. Diamine oxidase, encoded by DY143_RS17725.
- 2-Oxoglutarate + erythro-4-hydroxy-L-glutamate(1-) → 4-hydroxy-2-oxoglutarate(2-) + L-glutamate in the cytosol. L-Erythro-4-Hydroxyglutamate:2-Oxoglutarate Aminotransferase (EC 2.6.1.1), encoded by HMPREF0012_RS03205 or HMPREF0012_RS03655 or HMPREF0012_RS12935 or HMPREF0012_RS03905 or HMPREF0012_RS00835 or HMPREF0012_RS12605 or WP_003650326.1 or HMPREF0012_RS13205.
- 4-hydroxy-2-oxoglutarate(2-) ⇌ glyoxylate + Pyruvate in the cytosol. 2-dehydro-3-deoxy-phosphogluconate aldolase (EC 4.1.2.14), encoded by (HMPREF0012_RS14555 and HMPREF0012_RS14555) or HMPREF0012_RS14555.
- gamma-glutamyl-gamma-butyraldehyde + Water + Nicotinamide adenine dinucleotide phosphate ⇌ gamma-glutamyl-gamma aminobutyric acid + 2 proton + Nicotinamide adenine dinucleotide phosphate - reduced in the cytosol. gamma-glutamyl-gamma aminobutyric acid dehydrogenase (EC 1.2.1.-), encoded by WP_003654731.1 or HMPREF0012_RS14265.
- gamma-glutamyl-gamma-butyraldehyde + Water + Nicotinamide adenine dinucleotide ⇌ gamma-glutamyl-gamma aminobutyric acid + 2 proton + Nicotinamide adenine dinucleotide - reduced in the cytosol. Gamma-glutamyl-gamma aminobutyric acid dehydrogenase, NAD (EC 1.2.1.-), encoded by WP_003654731.1 or HMPREF0012_RS14265.
- S-Adenosyl-L-methionine + [Myeline basic protein] L-arginine ⇌ S-Adenosyl-L-homocysteine + proton + [Myeline basic protein] N(omega)-methyl-L-arginine in the cytosol. S-Adenosyl-L-methionine:[myelin-basic-protein]-arginine N-omega methyltransferase, encoded by WP_003653087.1.
- Water + N-methylputrescinium(2+) + O2 → 4-Methylaminobutanal + Hydrogen peroxide + Ammonium in the cytosol. N-Methylputrescine Hydrolase, encoded by DY143_RS17725.
- 5-Methylthioadenosine + Water → 5-Methylthio-D-ribose + Adenine in the cytosol. methylthioadenosine nucleosidase (EC 3.2.2.16), encoded by (HMPREF0012_RS17210 or HMPREF0012_RS10460) and (HMPREF0012_RS17210 or HMPREF0012_RS10460).
- trans-4-hydroxy-L-proline + Flavin adenine dinucleotide oxidized ⇌ L-1-Pyrroline-3-hydroxy-5-carboxylate + Flavin adenine dinucleotide reduced + proton in the cytosol. Proline dehydrogenase (trans-4-Hydroxy-L-proline) (EC 1.5.99.8), encoded by HMPREF0012_RS04255.
- Putrescine + Spermidine ⇌ trimethylenediaminium + Homospermidine in the cytosol. Spermidine:putrescine 4-aminobutyltransferase, encoded by WP_003653863.1.
- ATP + Bicarbonate + Urea → ADP + Allophanate + proton + hydrogenphosphate in the cytosol. Urea:carbon-dioxide ligase (ADP-forming), irreversible, encoded by WP_003651023.1 or WP_003651022.1 or WP_003651025.1 or HMPREF0012_RS03010.
- Allophanate + Water + 3 proton → 2 Carbon dioxide + 2 Ammonium in the cytosol. allophanate hydrolase (EC 3.5.1.54), encoded by (HMPREF0012_RS03030 or WP_035357470.1 or WP_003651006.1) or (HMPREF0012_RS02940 and HMPREF0012_RS02940).
- Water + 2 proton + Urea → Carbon dioxide + 2 Ammonium in the cytosol. urease (EC 3.5.1.5), encoded by (HMPREF0012_RS09310 and HMPREF0012_RS09305 and HMPREF0012_RS09315) or (HMPREF0012_RS09295 and (HMPREF0012_RS09290 or ureG) and (HMPREF0012_RS09300 or WP_003653013.1) and (WP_003653019.1 or HMPREF0012_RS09320)).